GDP-L-fucose biosynthesis via de novo pathway in Proteiniphilum saccharofermentans

Class: Nucleotide-sugar biosynthesis. Proteins placed by automatic annotation (unreviewed entries).

Sub-pathway: GDP-L-fucose from GDP-alpha-D-mannose
Step 2 of 2: GDP-L-fucose synthase (EC 1.1.1.271). Genes: fcl (PSM36_2652, A0A1R3T831), fcl (PSM36_1706, A0A1R3T985)
  GDP-beta-L-fucose + NADP(+) = GDP-4-dehydro-alpha-D-rhamnose + NADPH + H(+) [RHEA:18885]
